Sucrose metabolism in Corchorus capsularis

Class: Glycan biosynthesis. Proteins placed by automatic annotation (unreviewed entries).

Other members. Genes: CCACVL1_28177 (A0A1R3G786), CCACVL1_28182 (A0A1R3G7C1), CCACVL1_28176 (A0A1R3G7G6), CCACVL1_02041 (A0A1R3KDH6)
